Organism: Colwellia demingiae. Proteins placed by automatic annotation (unreviewed entries).

Sub-pathway: sirohydrochlorin from precorrin-2
Step 1 of 1: precorrin-2 dehydrogenase (EC 1.3.1.76). Genes: ESZ36_18840 (A0A5C6Q850)
  precorrin-2 + NAD(+) = sirohydrochlorin + NADH + 2 H(+) [RHEA:15613]

Not placed at a step:
Other members. Genes: cobA (ESZ36_09750, A0A5C6QJD3), cobA (ESZ36_07775, A0A5C6QMS7)

Pathway: siroheme biosynthesis (porphyrin-containing compound metabolism) in Colwellia demingiae.
